acyl carrier protein metabolism

Organism: Linum usitatissimum
Source: FlaxCyc enzyme list, placed on PMN pathways by enzyme name (computationally predicted pathway/genome database)

Reaction steps:
1. all holo-acyl carrier proteins + H2O => 4'-phosphopantetheine + all apo-acyl carrier proteins + H+ (EC 3.1.4.14; 3.1.4.14-RXN)
   no enzyme is linked to this step in the database
   follows step 2
2. all apo-acyl carrier proteins + coenzyme A => adenosine 3',5'-bisphosphate + all holo-acyl carrier proteins + H+ (EC 2.7.8.7; HOLO-ACP-SYNTH-RXN)
   enzyme: holo-[acyl-carrier-protein] synthase, encoded by LUS10008521.G, LUS10000702.G, LUS10021344.G, LUS10011397.G, LUS10004722.G, LUS10006453.G, LUS10017021.G

Genes (7): LUS10008521.G, LUS10000702.G, LUS10021344.G, LUS10011397.G, LUS10004722.G, LUS10006453.G, LUS10017021.G

Identifier: PWY-6012
Synonyms: [acp] metabolism; ACP metabolism
Pathway class: Protein Modification
Evidence in the reference record: experimental

Summary (from the reference record of this pathway):
All polyketide synthases, fatty-acid synthases and non-ribosomal peptide synthases require post-translational modification of their constituent acyl-carrier-protein (ACP) domains to become catalytically active. The inactive apo-proteins are converted into their active holo-forms by transfer of the 4'-phosphopantetheine moiety of coenzyme A to the side chain hydroxy group of a conserved serine residue in each ACP domain. The human 4'-phosphopantetheinyl transferase enzyme can activate both the ACP domain of the human cytosolic multifunctional fatty acid synthase and that associated with human mitochondria as well as peptidyl-carrier and acyl-carrier proteins from prokaryotes [PMID 12815048]. In yeast, on the other hand, three different enzymes catalyze the activation of different ACP proteins. Removal of the 4-phosphopantetheinyl moiety from holo-ACP is carried out by EC 3.1.4.14, acyl carrier protein phosphodiesterase. The enzyme from E. coli has been characterized, and found not to be essential for growth. Its physiological role of is unknown [PMID 16107329].
